EMBL GEMs Micromonospora rosaria DSM 803: Sulfur metabolism
Organism: Micromonospora rosaria DSM 803
5 reactions and 4 genes.
The model file names no subsystems; reactions are grouped by the subsystem or pathway that their identifiers have in BiGG, VMH, KEGG or MetaCyc, so a group may be only a fragment of its pathway.

- Reduced FMN + O2 + Taurine -> Aminoacetaldehyde + FMN + H+ + H2O + Sulfite in the cytosol. FMNH2 dependent monooxygenase, encoded by WP_067364776.1.
- Aminoacetaldehyde + H2O + Nicotinamide adenine dinucleotide -> Glycine + 2 H+ + Nicotinamide adenine dinucleotide - reduced in the cytosol. Aminoacetaldehyde oxidation, encoded by WP_067372923.1.
- H2O + Bimane conjugated mycothiol (mtb) -> 1D-myo-inositol 2-deoxy-D-glucopyranoside + Acetyl-cystine-bimane in the cytosol. MSHAMID, encoded by WP_083978442.1.
- Acetyl-CoA + Cys-1D-myo-inositol 2-deoxy-D-glucopyranoside -> Coenzyme A + Mycothiol (reduced) in the cytosol. Mycothiol synthase, encoded by WP_067362767.1.
- 3 H2O + 3 Nicotinamide adenine dinucleotide phosphate + Methanethiol <-> 4 H+ + Methanesulfonate + 3 Nicotinamide adenine dinucleotide phosphate - reduced in the cytosol. Metanesulfonate reductase  NADPH2 (EC 1.8.2.2), no gene assigned.

Genes: WP_067372923.1, WP_067364776.1, WP_083978442.1, WP_067362767.1